# Lipid metabolism > glycerolipid biosynthesis > phosphatidylethanolamine > mitochondrial phosphatidylserine decarboxylation pathway

Organism: Digitaria exilis
Source: MapMan bin assignment (PLAZA 5.0)

Lipid metabolism > glycerolipid biosynthesis > phosphatidylethanolamine > mitochondrial phosphatidylserine decarboxylation pathway > phosphatidylserine-transfer-dependent route (2):
Dexi2A01G0015870, Dexi2B01G0014860

Lipid metabolism > glycerolipid biosynthesis > phosphatidylethanolamine > mitochondrial phosphatidylserine decarboxylation pathway > membrane juxtaposition-dependent route (6):
Dexi9A01G0035440, Dexi7B01G0020970, Dexi9B01G0001550, Dexi7A01G0020230, Dexi9B01G0034110, Dexi9A01G0001630

Lipid metabolism > glycerolipid biosynthesis > phosphatidylethanolamine > mitochondrial phosphatidylserine decarboxylation pathway > phosphatidylserine decarboxylase (1):
Dexi9B01G0049510

Identifier: 5.2.4.3
Parent bin: Lipid metabolism > glycerolipid biosynthesis > phosphatidylethanolamine
Child terms with annotated genes: Lipid metabolism > glycerolipid biosynthesis > phosphatidylethanolamine > mitochondrial phosphatidylserine decarboxylation pathway > phosphatidylserine-transfer-dependent route (2); Lipid metabolism > glycerolipid biosynthesis > phosphatidylethanolamine > mitochondrial phosphatidylserine decarboxylation pathway > membrane juxtaposition-dependent route (6); Lipid metabolism > glycerolipid biosynthesis > phosphatidylethanolamine > mitochondrial phosphatidylserine decarboxylation pathway > phosphatidylserine decarboxylase (1)
